Organism: Manihot esculenta
Source: MapMan bin assignment (MapMan store resource 540)

Genes assigned to this bin (1):
- LOC110610138 (uncharacterized LOC110610138)

MapMan bin: Protein biosynthesis > ribosome biogenesis > rRNA biosynthesis > ITS2 rRNA removal > pre-rRNA cleavage factor (LAS1)
Identifier: 17.1.1.9.1
Parent bin: Protein biosynthesis > ribosome biogenesis > rRNA biosynthesis > ITS2 rRNA removal
